One subsystem of AGORA2 Alistipes timonensis ERR2221390, a genome-scale metabolic model of Alistipes timonensis ERR2221390, version 2.01: 8 reactions and 6 genes.

reaction | equation | compartment | EC | gene rule | PMID
5aizc decarboxylase | 5-amino-1-(5-phospho-D-ribosyl)imidazole-4-carboxylate + proton => 5-amino-1-(5-phospho-D-ribosyl)imidazole + Carbon dioxide | cytosol | 4.1.1.21 | (ERR2221390.contigs.RAST.CDS.1211 and ERR2221390.contigs.RAST.CDS.1210) or ERR2221390.contigs.RAST.CDS.1210 or ERR2221390.contigs.RAST.CDS.1211 | -
5-Nucleotidase (IMP) | Water + IMP => Inosine + hydrogenphosphate | cytosol | 3.1.3.5, 3.1.3.99 | ERR2221390.contigs.RAST.CDS.800 | -
Purine-Nucleoside Phosphorylase (Inosine) | Inosine + hydrogenphosphate <=> Hypoxanthine + alpha-D-Ribose 1-phosphate | cytosol | 2.4.2.1, 2.4.2.15 | ERR2221390.contigs.RAST.CDS.3166 or ERR2221390.contigs.RAST.CDS.992 | -
Purine-Nucleoside Phosphorylase (Deoxyinosine) | Deoxyinosine + hydrogenphosphate <=> 2-Deoxy-D-ribose 1-phosphate + Hypoxanthine | cytosol | 2.4.2.1, 2.4.2.4 | ERR2221390.contigs.RAST.CDS.992 or ERR2221390.contigs.RAST.CDS.3166 | -
Purine-Nucleoside Phosphorylase (Deoxyadenosine) | 2-deoxyadenosine + hydrogenphosphate <=> 2-Deoxy-D-ribose 1-phosphate + Adenine | cytosol | 2.4.2.1 | ERR2221390.contigs.RAST.CDS.3166 or ERR2221390.contigs.RAST.CDS.992 | -
Purine-Nucleoside Phosphorylase (Deoxyguanosine) | Deoxyguanosine + hydrogenphosphate <=> 2-Deoxy-D-ribose 1-phosphate + Guanine | cytosol | 2.4.2.1, 2.4.2.4 | ERR2221390.contigs.RAST.CDS.992 or ERR2221390.contigs.RAST.CDS.3166 | -
Purine-Nucleoside Phosphorylase (Guanosine) | Guanosine + hydrogenphosphate <=> Guanine + alpha-D-Ribose 1-phosphate | cytosol | 2.4.2.1, 2.4.2.15 | ERR2221390.contigs.RAST.CDS.3166 or ERR2221390.contigs.RAST.CDS.992 | -
Xanthine phosphoribosyltransferase, reversible | Diphosphate + Xanthosine 5-phosphate <=> 5-Phospho-alpha-D-ribose 1-diphosphate + Xanthine | cytosol | 2.4.2.22, 2.4.2.8 | ERR2221390.contigs.RAST.CDS.470 | -

Genes: ERR2221390.contigs.RAST.CDS.1211, ERR2221390.contigs.RAST.CDS.1210, ERR2221390.contigs.RAST.CDS.800, ERR2221390.contigs.RAST.CDS.3166, ERR2221390.contigs.RAST.CDS.992, ERR2221390.contigs.RAST.CDS.470

Subsystem: Purine catabolism